Organism: Sequoiadendron giganteum
Source: MapMan bin assignment (PLAZA 5.0)

Synthase (12):
SEGI_00834 SEGI_02299 SEGI_04605 SEGI_04678 SEGI_05373 SEGI_06678 SEGI_09680 SEGI_21829 SEGI_26030 SEGI_27174 SEGI_33774 SEGI_33985

Regulatory beta-1,3 glucanase (4):
SEGI_23757, SEGI_01232, SEGI_15863, SEGI_12960

MapMan bin: Cell wall organisation > callose
Identifier: 21.7
Parent bin: Cell wall organisation
Child terms with annotated genes: Cell wall organisation > callose > callose synthase (12); Cell wall organisation > callose > regulatory beta-1,3 glucanase (pdBG) (4)
